1389713.6 (emmamglass/ProbioticsAndWomensHealth): One carbon pool by folate
Organism: Mycobacterium paragordonae
14 reactions and 13 genes.
The model file names no subsystems; reactions are grouped by the subsystem or pathway that their identifiers have in BiGG, VMH, KEGG or MetaCyc, so a group may be only a fragment of its pathway.
Gene identifiers with a prefix, such as thef:E1B22_06155, appear to be sequence matches in KEGG and can belong to other species.

reaction | equation | compartment | EC | gene rule | PMID
rxn32228_c: 5-Formyltetrahydrofolate Cyclo-Ligase | 5-Formyltetrahydrofolate + ATP → 5-10-Methenyltetrahydrofolate + ADP + Phosphate | cytosol | 6.3.3.2 | thef:E1B22_06155 or lpil:LIP_0154 or mcz:BN45_30020 | -
rxn35246_c: Methenyltetrahydrofolate Cyclohydrolase | H+ + 10-Formyltetrahydrofolate ⇌ H2O + 5-10-Methenyltetrahydrofolate | cytosol | 3.5.4.9 | mav:MAV_4323 | -
rxn32777_c: Methylenetetrahydrofolate Dehydrogenase (Nadp+) | NADPH + 5-10-Methenyltetrahydrofolate ⇌ NADP + 5-10-Methylenetetrahydrofolate | cytosol | 1.5.1.5 | mav:MAV_4323 | -
rxn35346_c: 5-Methyltetrahydrofolate:Nad+ Oxidoreductase | NADH + H+ + 5-10-Methylenetetrahydrofolate ⇌ NAD + 5-Methyltetrahydrofolate | cytosol | 1.5.1.20 | mjl:Mjls_1517 or bbar:RHAL1_02630 | -
rxn31870_c: 5,10-methylenetetrahydrofolate reductase (FADH)-(NADP) | NADPH + H+ + 5-10-Methylenetetrahydrofolate ⇌ NADP + 5-Methyltetrahydrofolate | cytosol | 1.5.1.20 | mjl:Mjls_1517 or bbar:RHAL1_02630 | -
rxn35343_c: N2-Formyl-N1-(5-phospho-D-ribosyl)glycinamide formyltransferase | N-Formyl-GAR + 2 H+ + Tetrahydrofolate ⇌ H2O + 5-10-Methenyltetrahydrofolate + GAR | cytosol | 2.1.2.2 | mkn:MKAN_17710 or mfj:MFLOJ_45740 | -
rxn30128_c: 10-Formyltetrahydrofolate:L-methionyl-tRNA N-formyltransferase | L-Methionyl-tRNA + 10-Formyltetrahydrofolate ⇌ N-Formylmethionyl-tRNA + H+ + Tetrahydrofolate | cytosol | 2.1.2.9 | thef:E1B22_08265 or mkn:MKAN_26715 | -
rxn12649_c: 5,6,7,8-Tetrahydrofolate:Nadp+ Oxidoreductase | Folate + 2 NADPH + 2 H+ ⇌ 2 NADP + Tetrahydrofolate | cytosol | 1.5.1.3 | mkn:MKAN_25080 | -
rxn30104_c: 5,6,7,8-tetrahydrofolate:NADP+ oxidoreductase | NADP + Tetrahydrofolate ⇌ NADPH + H+ + Dihydrofolate | cytosol | 1.5.1.3 | mkn:MKAN_25080 | -
rxn01601_c: Dihydrofolate:NAD+ oxidoreductase | NAD + Dihydrofolate ⇌ NADH + H+ + Folate | cytosol | 1.5.1.3 | mkn:MKAN_25080 | -
rxn14120_c: 5,6,7,8-Tetrahydrofolate:NAD+ oxidoreductase | 2 NAD + Tetrahydrofolate ⇌ 2 NADH + 2 H+ + Folate | cytosol | 1.5.1.3 | mkn:MKAN_25080 | -
rxn01602_c: Dihydrofolate:NADP+ oxidoreductase | NADP + Dihydrofolate ⇌ NADPH + H+ + Folate | cytosol | 1.5.1.3 | mkn:MKAN_25080 | -
rxn32434_c: 5,6,7,8-Tetrahydrofolate:NAD+ oxidoreductase | NADH + H+ + Dihydrofolate ⇌ NAD + Tetrahydrofolate | cytosol | 1.5.1.3 | mkn:MKAN_25080 | -
rxn24149_c: RXN-6321 | H+ + 5-Formyltetrahydrofolate → H2O + 5-10-Methenyltetrahydrofolate | cytosol | 2.1.2.10 | age:AA314_08926 or mmi:MMAR_3256 | -

Genes: thef:E1B22_06155, lpil:LIP_0154, mcz:BN45_30020, mav:MAV_4323, mkn:MKAN_25080, thef:E1B22_08265, mkn:MKAN_26715, mkn:MKAN_17710, mfj:MFLOJ_45740, mjl:Mjls_1517, bbar:RHAL1_02630, age:AA314_08926, mmi:MMAR_3256